Organism: Chryseobacterium bernardetii. Proteins placed by automatic annotation (unreviewed entries).

Sub-pathway: L-threonine from L-aspartate
Step 1 of 5: aspartate kinase (EC 2.7.2.4). Genes: EG339_15885 (A0A3G6T9P1), EG339_23115 (A0A3G6TDJ4)
  L-aspartate + ATP = 4-phospho-L-aspartate + ADP [RHEA:23776]
Step 1 of 5: aspartate kinase (EC 2.7.2.4); homoserine dehydrogenase (EC 1.1.1.3). Genes: EG339_00995 (A0A3G6T668)
  L-aspartate + ATP = 4-phospho-L-aspartate + ADP [RHEA:23776]
  L-homoserine + NAD(+) = L-aspartate 4-semialdehyde + NADH + H(+) [RHEA:15757]
  L-homoserine + NADP(+) = L-aspartate 4-semialdehyde + NADPH + H(+) [RHEA:15761]
Step 2 of 5: aspartate-semialdehyde dehydrogenase (EC 1.2.1.11). Genes: asd (EG339_07025, A0A3G6T4U7)
  L-aspartate 4-semialdehyde + phosphate + NADP(+) = 4-phospho-L-aspartate + NADPH + H(+) [RHEA:24284]
Step 3 of 5: homoserine dehydrogenase (EC 1.1.1.3). Genes: EG339_08210 (A0A3G6T9G4)
  L-homoserine + NAD(+) = L-aspartate 4-semialdehyde + NADH + H(+) [RHEA:15757]
  L-homoserine + NADP(+) = L-aspartate 4-semialdehyde + NADPH + H(+) [RHEA:15761]
Step 4 of 5: homoserine kinase (EC 2.7.1.39). Genes: thrB (EG339_01000, A0A3G6TAI7)
  L-homoserine + ATP = O-phospho-L-homoserine + ADP + H(+) [RHEA:13985]

Pathway: L-threonine biosynthesis (amino-acid biosynthesis) in Chryseobacterium bernardetii.
